Pathway: Bacterial secretion system - Streptomyces carpaticus SCPM-O-B-9993
KEGG pathway scaf03070
Organism: Streptomyces carpaticus SCPM-O-B-9993 (Prokaryotes > Bacteria > Actinomycetota > Kitasatosporales)
Genes are placed on KEGG's reference pathway by orthology. The organism may not use every step.
Only part of this genome's gene assignments is listed here.
Class: Environmental Information Processing > Membrane transport

Gram-negative bacteria secrete a wide range of proteins whose functions include biogenesis of organelles, such as pilli and flagella, nutrient acquisition, virulence, and efflux of drugs and other toxins. Six distinct secretion systems have been shown to mediate protein export through the inner and outer membranes of Gram-negative bacteria. These pathways are highly conserved throughout the Gram-negative bacterial species. In Gram-positive bacteria, secreted proteins are commonly translocated across the single membrane by the Sec pathway or the two-arginine (Tat) pathway.

## Genes
secG (N0X72_05570): preprotein translocase subunit SecG [K03075]
